1-deoxy-D-xylulose 5-phosphate biosynthesis in Metabacillus mangrovi

Class: Metabolic intermediate biosynthesis. Proteins placed by automatic annotation (unreviewed entries).

Sub-pathway: 1-deoxy-D-xylulose 5-phosphate from D-glyceraldehyde 3-phosphate and pyruvate
Step 1 of 1: 1-deoxy-D-xylulose-5-phosphate synthase (EC 2.2.1.7). Genes: dxs (GKZ89_02940, A0A7X2V3T5)
  D-glyceraldehyde 3-phosphate + pyruvate + H(+) = 1-deoxy-D-xylulose 5-phosphate + CO2 [RHEA:12605]
